A KEGG organism pathway
Organism: Aeribacillus pallidus (Prokaryotes > Bacteria > Bacilli > Aeribacillus)
Derived from the reference map by orthology, which does not show that the pathway is active here.

## Reaction sequence 1
Step 1: D-Glucose 1-phosphate => dTDP-glucose. dTTP + D-Glucose 1-phosphate <=> Diphosphate + dTDP-glucose (R02328, EC 2.7.7.24). Catalysed by glucose-1-phosphate thymidylyltransferase: AP3564_03665.
Step 2: dTDP-glucose => dTDP-4-oxo-6-deoxy-D-glucose. dTDP-glucose <=> dTDP-4-oxo-6-deoxy-D-glucose + H2O (R06513, EC 4.2.1.46). Catalysed by dTDP-glucose 4,6-dehydratase: AP3564_03655.
Step 3: dTDP-4-oxo-6-deoxy-D-glucose <=> dTDP-4-dehydro-beta-L-rhamnose (R06514, EC 5.1.3.13). Catalysed by dTDP-4-dehydrorhamnose 3,5-epimerase: AP3564_03660.
Step 4: dTDP-4-dehydro-beta-L-rhamnose => dTDP-L-rhamnose. dTDP-L-rhamnose + NADP+ <=> dTDP-4-dehydro-beta-L-rhamnose + NADPH + H+ (R02777, EC 1.1.1.133). Catalysed by dTDP-4-dehydrorhamnose reductase: AP3564_03650.

## Further reactions
  D-Glucose 1-phosphate <=> D-Glucose 6-phosphate (R08639, EC 5.4.2.2). Catalysed by phosphoglucomutase: AP3564_02855.
  1D-myo-Inositol 3-phosphate => myo-Inositol. 1D-myo-Inositol 3-phosphate + H2O <=> myo-Inositol + Orthophosphate (R01187, EC 3.1.3.25). Catalysed by myo-inositol-1(or 4)-monophosphatase: AP3564_12700, AP3564_06590.
  myo-Inositol => 2,4,6/3,5-Pentahydroxycyclohexanone. myo-Inositol + NAD+ <=> 2,4,6/3,5-Pentahydroxycyclohexanone + NADH + H+ (R01183, EC 1.1.1.18). Catalysed by myo-inositol 2-dehydrogenase / D-chiro-inositol 1-dehydrogenase: AP3564_07160.
  D-Glucose => D-Glucose 6-phosphate. ATP + D-Glucose <=> ADP + D-Glucose 6-phosphate (R00299, EC 2.7.1.2). Catalysed by glucokinase: AP3564_18125.

## Compounds on the reference map, across all species
D-Glucose; D-Glucose 6-phosphate; D-Glucose 1-phosphate; myo-Inositol; Streptomycin; dTDP-4-dehydro-beta-L-rhamnose; 2,4,6/3,5-Pentahydroxycyclohexanone; dTDP-glucose; Streptidine 6-phosphate; Streptomycin 6-phosphate; 1-Amino-1-deoxy-scyllo-inositol; Dihydrostreptomycin 6-phosphate; 1-Amino-1-deoxy-scyllo-inositol 4-phosphate; 1-Guanidino-1-deoxy-scyllo-inositol 4-phosphate; 1D-1-Guanidino-3-amino-1,3-dideoxy-scyllo-inositol; dTDP-L-rhamnose; dTDP-L-dihydrostreptose; 1D-myo-Inositol 3-phosphate; 1-Guanidino-1-deoxy-scyllo-inositol; 1D-1-Guanidino-1-deoxy-3-dehydro-scyllo-inositol; O-(1->4)-alpha-L-Dihydrostreptosyl-streptidine 6-phosphate; NDP-N-methyl-L-glucosamine; N1-Amidinostreptamine 6-phosphate; dTDP-4-oxo-6-deoxy-D-glucose

The pathway described above: Streptomycin biosynthesis - Aeribacillus pallidus
KEGG pathway apak00521
Class: Metabolism > Biosynthesis of other secondary metabolites

Streptomycin is an aminocyclitol-aminoglycoside antibiotic produced by Streptomyces griseus. Streptomycin consists of aminocyclitol (streptidine), 6-deoxyhexose (streptose), and N-methyl-L-glucosamine moieties, which are formed by independent biosynthetic pathways. All of the moieties are derived from D-glucose. The streptidine moiety is synthesized via myo-inositol, which is then oxidized at C-1 and transaminated to give scyllo-inosamine. After phosphorylation, the compound is transamidinated by arginine. The same procedure is repeated at the C-3 position. The streptose moiety is made from D-glucose via a dTDP-glucose pathway. The exact biosynthetic route for the N-methyl-L-glucosamine moiety is unknown, though the biosynthetic gene cluster have been proposed.

## Modules complete in this genome
  dTDP-L-Rha biosynthesis, Glc-1P => dTDP-L-Rha (M00793)

## Related pathways
  Polyketide sugar unit biosynthesis
